Secondary metabolism > terpenoids > carotenoid biosynthesis > xanthophylls > neoxanthin biosynthesis cofactor (NXD1)
Glycine max, MapMan bin assignment (MapMan store resource 533)

Identifier: 9.1.6.2.5
Parent bin: Secondary metabolism > terpenoids > carotenoid biosynthesis > xanthophylls

Genes assigned to this bin (1):
- LOC100306249 (protein NEOXANTHIN-DEFICIENT 1)
